Organism: Oxalicibacterium faecigallinarum. Proteins placed by automatic annotation (unreviewed entries).

Sub-pathway: 2-hydroxy-3-oxobutyl phosphate from D-ribulose 5-phosphate
Step 1 of 1: 3,4-dihydroxy-2-butanone-4-phosphate synthase (EC 4.1.99.12). Genes: ribBA (GCM10008066_11920, A0A8J3ASI2)
  D-ribulose 5-phosphate = (2S)-2-hydroxy-3-oxobutyl phosphate + formate + H(+) [RHEA:18457]

Sub-pathway: 5-amino-6-(D-ribitylamino)uracil from GTP
Step 1 of 4: GTP cyclohydrolase II (EC 3.5.4.25). Genes: ribA (GCM10008066_27080, A0A8J3AST1), GCM10008066_13170 (A0A8J3F301)
  GTP + 4 H2O = 2,5-diamino-6-hydroxy-4-(5-phosphoribosylamino)-pyrimidine + formate + 2 phosphate + 3 H(+) [RHEA:23704]
Step 2 of 4: diaminohydroxyphosphoribosylaminopyrimidine deaminase (EC 3.5.4.26); 5-amino-6-(5-phosphoribosylamino)uracil reductase (EC 1.1.1.193). Genes: ribD (GCM10008066_12010, A0A8J3ANM8)
  2,5-diamino-6-hydroxy-4-(5-phosphoribosylamino)-pyrimidine + H2O + H(+) = 5-amino-6-(5-phospho-D-ribosylamino)uracil + NH4(+) [RHEA:21868]
  5-amino-6-(5-phospho-D-ribitylamino)uracil + NADP(+) = 5-amino-6-(5-phospho-D-ribosylamino)uracil + NADPH + H(+) [RHEA:17845]

Sub-pathway: riboflavin from 2-hydroxy-3-oxobutyl phosphate and 5-amino-6-(D-ribitylamino)uracil
Step 1 of 2: 6,7-dimethyl-8-ribityllumazine synthase (EC 2.5.1.78). Genes: ribH (GCM10008066_11910, A0A8J3F248), ribH (GCM10008066_09620, A0A8J3F2B9)
  (2S)-2-hydroxy-3-oxobutyl phosphate + 5-amino-6-(D-ribitylamino)uracil = 6,7-dimethyl-8-(1-D-ribityl)lumazine + phosphate + 2 H2O + H(+) [RHEA:26152]

Pathway: riboflavin biosynthesis (cofactor biosynthesis) in Oxalicibacterium faecigallinarum.
